One subsystem of EMBL GEMs Planktothrix tepida PCC 9214, a genome-scale metabolic model of Planktothrix tepida PCC 9214: 11 reactions and 12 genes.
The model file names no subsystems; reactions are grouped by the subsystem or pathway that their identifiers have in BiGG, VMH, KEGG or MetaCyc, so a group may be only a fragment of its pathway.

reaction | equation | compartment | EC | gene rule | PMID
Glycolaldehyde dehydrogenase | Glycolaldehyde + H2O + NAD+ -> Glycolate + 2 H+ + NADH | cytosol | 1.2.1.21 | WP_072719600.1 or WP_072722727.1 | -
2-amino-4-hydroxy-6-hydroxymethyldihydropteridine diphosphokinase | ATP + 2 Amino 4 hydroxy 6 hydroxymethyl 7 8 dihydropteridine -> AMP + H+ + 2 Amino 4 hydroxy 6 hydroxymethyl 7 8 dihydropteridine diphosphate | cytosol | - | WP_072718369.1 | -
Dihydropteroate synthase | 4-Aminobenzoate + 2 Amino 4 hydroxy 6 hydroxymethyl 7 8 dihydropteridine diphosphate -> Dihydropteroate + Diphosphate | cytosol | 2.5.1.15 | WP_072718369.1 | -
Aminomethyltransferase | 5-Formyltetrahydrofolate + H+ -> H2O + 5,10-Methenyltetrahydrofolate | cytosol | 2.1.2.10 | WP_072721329.1 or WP_072722151.1 | -
Methenyltetrahydrofolate cyclohydrolase | H2O + 5,10-Methenyltetrahydrofolate <-> 10-Formyltetrahydrofolate + H+ | cytosol | 3.5.4.9 | WP_072718866.1 | -
Formyltetrahydrofolate deformylase | 10-Formyltetrahydrofolate + H2O -> Formate + H+ + 5,6,7,8-Tetrahydrofolate | cytosol | 3.5.1.10 | WP_072722094.1 | -
Glycine Cleavage System | Glycine + NAD+ + 5,6,7,8-Tetrahydrofolate -> CO2 + 5,10-Methylenetetrahydrofolate + NADH + Ammonium | cytosol | 2.1.2.10 | WP_072717186.1 and WP_072721329.1 and WP_072722030.1 and WP_083579946.1 | -
Methylenetetrahydrofolate dehydrogenase (NADP) | 5,10-Methylenetetrahydrofolate + NADP+ <-> 5,10-Methenyltetrahydrofolate + NADPH | cytosol | 1.5.1.5 | WP_072718866.1 | -
Tetrahydrofolate aminomethyltransferase | H2O + 5,10-Methenyltetrahydrofolate -> 5-Formyltetrahydrofolate + H+ | cytosol | 2.1.2.10 | - | -
Methylenetetrahydrofolate dehydrogenase  NAD | 5,10-Methylenetetrahydrofolate + NAD+ -> 5,10-Methenyltetrahydrofolate + NADH | cytosol | 1.5.1.15 | WP_072716889.1 | -
5 10 methylenetetrahydrofolatereductase  NADPH | 2 H+ + 5,10-Methylenetetrahydrofolate + NADPH -> 5-Methyltetrahydrofolate + NADP+ | cytosol | 1.5.1.20 | WP_072719894.1 | -

Subsystem: Folate Metabolism